TRNA-queuosine biosynthesis in Salisediminibacterium halotolerans

Class: tRNA modification. Proteins placed by automatic annotation (unreviewed entries).

Member: preQ1 synthase (EC 1.7.1.13). Genes: queF (SAMN05444126_11720, A0A1H9V0P3)
  7-aminomethyl-7-carbaguanine + 2 NADP(+) = 7-cyano-7-carbaguanine + 2 NADPH + 3 H(+) [RHEA:13409]
Member: tRNA-guanosine(34) preQ1 transglycosylase (EC 2.4.2.29). Genes: tgt (SAMN05444126_11953, A0A1H9VCV6)
  7-aminomethyl-7-carbaguanine + guanosine(34) in tRNA = 7-aminomethyl-7-carbaguanosine(34) in tRNA + guanine [RHEA:24104]
Member: S-adenosylmethionine:tRNA ribosyltransferase-isomerase (EC 2.4.99.17). Genes: queA (SAMN05444126_11954, A0A1H9VD23)
  7-aminomethyl-7-carbaguanosine(34) in tRNA + S-adenosyl-L-methionine = epoxyqueuosine(34) in tRNA + adenine + L-methionine + 2 H(+) [RHEA:32155]
